One subsystem of AGORA2 Citrobacter freundii ERR2221339, a genome-scale metabolic model of Citrobacter freundii ERR2221339, version 2.01: 34 reactions and 39 genes.

1. 5-deoxyadenosine nuclosidase
   5-Deoxyadenosine + H2O -> 5-deoxyribose + Adenine  (cytosol)

2. acetylglutamate kinase, EC 2.7.2.8
   N-acetyl-L-glutamate(2-) + ATP -> N-acetyl-L-gamma-glutamyl phosphate(3-) + ADP  (cytosol)
   Genes: ERR2221339.contigs.RAST.CDS.381

3. Trans-aconitate methyltransferase, EC 2.1.1.144
   trans-Aconitate + S-Adenosyl-L-methionine -> E-3-carboxy-2-pentenedioate 6-methyl ester + S-Adenosyl-L-homocysteine  (cytosol)
   Genes: ERR2221339.contigs.RAST.CDS.4780

4. acetylornithine transaminase, EC 2.6.1.11
   N(2)-acetyl-L-ornithine + 2-Oxoglutarate <-> 2-acetamido-5-oxopentanoate + L-glutamate  (cytosol)
   Genes: ERR2221339.contigs.RAST.CDS.1642

5. glutamate 5-kinase, EC 2.7.2.11
   ATP + L-glutamate -> ADP + L-Glutamate 5-phosphate  (cytosol)
   Genes: ERR2221339.contigs.RAST.CDS.2909

6. Glutamate-5-semialdehyde dehydrogenase, reversible, EC 1.2.1.41
   L-Glutamate 5-phosphate + H+ + NADPH <-> L-Glutamate 5-semialdehyde + NADP+ + phosphate  (cytosol)
   Genes: ERR2221339.contigs.RAST.CDS.2908

7. Adenosylmethionine Decarboxylase, EC 4.1.1.50
   S-Adenosyl-L-methionine + H+ -> S-Adenosylmethioninamine + CO2  (cytosol)

8. allophanate hydrolase, EC 3.5.1.54
   Allophanate + H2O + 3 H+ -> 2 CO2 + 2 Ammonium  (cytosol)
   Genes: ERR2221339.contigs.RAST.CDS.1450 and ERR2221339.contigs.RAST.CDS.1449

9. amidase, EC 3.5.1.4
   4-Guanidinobutanamide + H2O -> 4-Guanidinobutanoate + Ammonium  (cytosol)
   Genes: ERR2221339.contigs.RAST.CDS.1013 or ERR2221339.contigs.RAST.CDS.2926

10. amidase, EC 3.5.1.4
   H2O + 2-Phenylacetamide -> Ammonium + phenylacetate  (cytosol)
   Genes: ERR2221339.contigs.RAST.CDS.1013 or ERR2221339.contigs.RAST.CDS.2926

11. amidase, EC 3.5.1.4
   Acetamide + H2O -> Acetate + Ammonium  (cytosol)
   Genes: ERR2221339.contigs.RAST.CDS.1013 or ERR2221339.contigs.RAST.CDS.2926

12. amidase, EC 3.5.1.4
   Acrylamide + H2O -> acrylate + Ammonium  (cytosol)
   Genes: ERR2221339.contigs.RAST.CDS.1013 or ERR2221339.contigs.RAST.CDS.2926

13. Arginine deiminase, EC 3.5.3.6
   L-arginine + H2O -> L-citrulline + Ammonium  (cytosol)
   Genes: ERR2221339.contigs.RAST.CDS.3907

14. arginine decarboxylase, EC 4.1.1.19
   L-arginine + H+ -> agmatinium(2+) + CO2  (cytosol)
   Genes: ERR2221339.contigs.RAST.CDS.93 or ERR2221339.contigs.RAST.CDS.2613

15. agmatinase, EC 3.5.3.11
   agmatinium(2+) + H2O -> Putrescine + Urea  (cytosol)
   Genes: ERR2221339.contigs.RAST.CDS.2612

16. Putrescine Transaminase, EC 2.6.1.29
   2-Oxoglutarate + Putrescine -> 4-Aminobutanal + L-glutamate  (cytosol)
   Genes: ERR2221339.contigs.RAST.CDS.2197

17. urease, EC 3.5.1.5
   H2O + 2 H+ + Urea -> CO2 + 2 Ammonium  (cytosol)
   Genes: (ERR2221339.contigs.RAST.CDS.2114 and ERR2221339.contigs.RAST.CDS.2115 and ERR2221339.contigs.RAST.CDS.2116) or (ERR2221339.contigs.RAST.CDS.2117 and ERR2221339.contigs.RAST.CDS.2118 and ERR2221339.contigs.RAST.CDS.2113 and ERR2221339.contigs.RAST.CDS.2119)

18. Arginine succinyltransferase, EC 2.3.1.109
   L-arginine + Succinyl-CoA -> CoA + H+ + N2-Succinyl-L-arginine  (cytosol)
   Genes: ERR2221339.contigs.RAST.CDS.889

19. Succinylarginine dihydrolase, EC 2.6.1.69
   2 H2O + 2 H+ + N2-Succinyl-L-arginine -> CO2 + 2 Ammonium + N2-Succinyl-L-ornithine  (cytosol)
   Genes: ERR2221339.contigs.RAST.CDS.887

20. Succinylornithine transaminase, EC 2.6.1.81
   2-Oxoglutarate + N2-Succinyl-L-ornithine -> L-glutamate + N2-Succinyl-L-glutamate 5-semialdehyde  (cytosol)
   Genes: ERR2221339.contigs.RAST.CDS.890

21. Succinylglutamic semialdehyde dehydrogenase, EC 1.2.1.71
   H2O + NAD+ + N2-Succinyl-L-glutamate 5-semialdehyde -> 2 H+ + NADH + N2-Succinyl-L-glutamate  (cytosol)
   Genes: ERR2221339.contigs.RAST.CDS.888

22. Succinylglutamate desuccinylase, EC 3.5.1.96
   H2O + N2-Succinyl-L-glutamate -> L-glutamate + Succinate  (cytosol)
   Genes: ERR2221339.contigs.RAST.CDS.886

23. Carbamate kinase, EC 2.7.2.2
   ATP + CO2 + Ammonium <-> ADP + Carbamoyl phosphate + 2 H+  (cytosol)
   Genes: ERR2221339.contigs.RAST.CDS.3906 or ERR2221339.contigs.RAST.CDS.2542

24. L-Erythro-4-Hydroxyglutamate:2-Oxoglutarate Aminotransferase, EC 2.6.1.1
   2-Oxoglutarate + erythro-4-hydroxy-L-glutamate(1-) -> 4-hydroxy-2-oxoglutarate(2-) + L-glutamate  (cytosol)
   Genes: ERR2221339.contigs.RAST.CDS.2730 or ERR2221339.contigs.RAST.CDS.3623 or ERR2221339.contigs.RAST.CDS.530

25. 2-dehydro-3-deoxy-phosphogluconate aldolase, EC 4.1.2.14
   4-hydroxy-2-oxoglutarate(2-) <-> glyoxylate + Pyruvate  (cytosol)
   Genes: ERR2221339.contigs.RAST.CDS.4709 and (ERR2221339.contigs.RAST.CDS.1945 or ERR2221339.contigs.RAST.CDS.3888 or ERR2221339.contigs.RAST.CDS.4709)

26. methylthioadenosine nucleosidase, EC 3.2.2.16
   5-Methylthioadenosine + H2O -> 5-Methylthio-D-ribose + Adenine  (cytosol)
   Genes: ERR2221339.contigs.RAST.CDS.4224 and ERR2221339.contigs.RAST.CDS.4224

27. L-ProlineNADP+ 5-oxidoreductase, EC 1.5.1.2
   NADP+ + L-proline <-> 1-Pyrroline-5-carboxylate + 2 H+ + NADPH  (cytosol)
   Genes: ERR2221339.contigs.RAST.CDS.2814

28. L-ProlineNAD+ 5-Oxidoreductase, EC 1.5.1.2, 1.5.99.8
   NAD+ + L-proline -> 1-Pyrroline-5-carboxylate + 2 H+ + NADH  (cytosol)
   Genes: ERR2221339.contigs.RAST.CDS.2814

29. Proline Dehydrogenase, EC 1.5.-.-, 1.5.99.8
   FAD + L-proline -> 1-Pyrroline-5-carboxylate + FADH2 + H+  (cytosol)
   Genes: ERR2221339.contigs.RAST.CDS.3686

30. Proline dehydrogenase (trans-4-Hydroxy-L-proline), EC 1.5.99.8
   trans-4-hydroxy-L-proline + FAD <-> L-1-Pyrroline-3-hydroxy-5-carboxylate + FADH2 + H+  (cytosol)
   Genes: ERR2221339.contigs.RAST.CDS.3686

31. Glutathionylspermidine amidase, EC 3.5.1.78
   Glutathionylspermidine + H2O -> Reduced glutathione + Spermidine  (cytosol)
   Genes: ERR2221339.contigs.RAST.CDS.2044

32. Glutathionylspermidine synthetase, EC 6.3.1.8
   ATP + Reduced glutathione + Spermidine -> ADP + Glutathionylspermidine + H+ + phosphate  (cytosol)
   Genes: ERR2221339.contigs.RAST.CDS.2044

33. Spermidine acetyltransferase, EC 2.3.1.57
   Acetyl-CoA + Spermidine -> N(1)-acetylspermidinium(2+) + CoA + H+  (cytosol)
   Genes: ERR2221339.contigs.RAST.CDS.4736

34. Spermidine acetyltransferase (N8), EC 2.3.1.57, 2.6.1.29
   Acetyl-CoA + Spermidine -> CoA + H+ + N(8)-acetylspermidinium(2+)  (cytosol)
   Genes: ERR2221339.contigs.RAST.CDS.4736

Genes: ERR2221339.contigs.RAST.CDS.381, ERR2221339.contigs.RAST.CDS.4780, ERR2221339.contigs.RAST.CDS.1642, ERR2221339.contigs.RAST.CDS.2612, ERR2221339.contigs.RAST.CDS.1450, ERR2221339.contigs.RAST.CDS.1449, ERR2221339.contigs.RAST.CDS.1013, ERR2221339.contigs.RAST.CDS.2926, ERR2221339.contigs.RAST.CDS.3907, ERR2221339.contigs.RAST.CDS.93, ERR2221339.contigs.RAST.CDS.2613, ERR2221339.contigs.RAST.CDS.889, ERR2221339.contigs.RAST.CDS.3906, ERR2221339.contigs.RAST.CDS.2542, ERR2221339.contigs.RAST.CDS.4709, ERR2221339.contigs.RAST.CDS.1945, ERR2221339.contigs.RAST.CDS.3888, ERR2221339.contigs.RAST.CDS.2730, ERR2221339.contigs.RAST.CDS.3623, ERR2221339.contigs.RAST.CDS.530, ERR2221339.contigs.RAST.CDS.2908, ERR2221339.contigs.RAST.CDS.2909, ERR2221339.contigs.RAST.CDS.2044, ERR2221339.contigs.RAST.CDS.4224, ERR2221339.contigs.RAST.CDS.2814, ERR2221339.contigs.RAST.CDS.3686, ERR2221339.contigs.RAST.CDS.2197, ERR2221339.contigs.RAST.CDS.887, ERR2221339.contigs.RAST.CDS.886, ERR2221339.contigs.RAST.CDS.888, ERR2221339.contigs.RAST.CDS.890, ERR2221339.contigs.RAST.CDS.4736, ERR2221339.contigs.RAST.CDS.2114, ERR2221339.contigs.RAST.CDS.2115, ERR2221339.contigs.RAST.CDS.2116, ERR2221339.contigs.RAST.CDS.2117, ERR2221339.contigs.RAST.CDS.2118, ERR2221339.contigs.RAST.CDS.2113, ERR2221339.contigs.RAST.CDS.2119

Subsystem: Arginine and proline metabolism